Photosynthesis > photophosphorylation > ATP synthase complex > peripheral CF1 subcomplex
Asparagus officinalis, MapMan bin assignment (PLAZA 5.0)

Identifier: 1.1.9.2
Parent bin: Photosynthesis > photophosphorylation > ATP synthase complex
Child terms with annotated genes: Photosynthesis > photophosphorylation > ATP synthase complex > peripheral CF1 subcomplex > subunit alpha (1); Photosynthesis > photophosphorylation > ATP synthase complex > peripheral CF1 subcomplex > subunit gamma (3); Photosynthesis > photophosphorylation > ATP synthase complex > peripheral CF1 subcomplex > subunit delta (1)

Photosynthesis > photophosphorylation > ATP synthase complex > peripheral CF1 subcomplex > subunit alpha (1):
- evm.TU.AsparagusV1_06.214.V1.1

Photosynthesis > photophosphorylation > ATP synthase complex > peripheral CF1 subcomplex > subunit gamma (3):
evm.TU.AsparagusV1_01.1660.V1.1, evm.TU.AsparagusV1_03.1200.V1.1, evm.TU.AsparagusV1_07.251.V1.1

Photosynthesis > photophosphorylation > ATP synthase complex > peripheral CF1 subcomplex > subunit delta (1):
evm.TU.AsparagusV1_08.2237.V1.1
